Prostaglandin biosynthesis in Agelaius phoeniceus

Class: Lipid metabolism. Proteins placed by automatic annotation (unreviewed entries).

Member: prostaglandin-E synthase (EC 5.3.99.3). Genes: Ptges2 (AGEPHO_R11927, A0A7K7K946)
  prostaglandin H2 = prostaglandin E2 [RHEA:12893]
  prostaglandin H2 = (12S)-hydroxy-(5Z,8E,10E)-heptadecatrienoate + malonaldehyde [RHEA:48644]
Member. Genes: Ptgs1 (AGEPHO_R09313, A0A7K7JYL9)
  (9Z,12Z)-octadecadienoate + AH2 + O2 = (9R)-hydroxy-(10E,12Z)-octadecadienoate + A + H2O [RHEA:75447]
  (9Z,12Z)-octadecadienoate + AH2 + O2 = (13S)-hydroxy-(9Z,11E)-octadecadienoate + A + H2O [RHEA:75451]
  (9Z,12Z)-octadecadienoate + AH2 + O2 = (13R)-hydroxy-(9Z,11E)-octadecadienoate + A + H2O [RHEA:75455]
  (9Z,12Z)-octadecadienoate + AH2 + O2 = (9S)-hydroxy-(10E,12Z)-octadecadienoate + A + H2O [RHEA:75459]
